Organism: Nonomuraea jiangxiensis. Proteins placed by automatic annotation (unreviewed entries).

Sub-pathway: CO(2) and formate from oxalate
Step 1 of 2: formyl-CoA transferase (EC 2.8.3.16). Genes: frc (SAMN05421869_101192, A0A1G7YR64)
  formyl-CoA + oxalate = oxalyl-CoA + formate [RHEA:16545]

Pathway: oxalate degradation (metabolic intermediate degradation) in Nonomuraea jiangxiensis.
